AMP biosynthesis via salvage pathway in Xenopus tropicalis

Class: Purine metabolism. Proteins placed by automatic annotation (unreviewed entries).

Sub-pathway: AMP from adenine
Step 1 of 1: adenine phosphoribosyltransferase (EC 2.4.2.7). Genes: aprt (TGas144d17.1-001, Q66KD7)
  AMP + diphosphate = 5-phospho-alpha-D-ribose 1-diphosphate + adenine [RHEA:16609]

Sub-pathway: AMP from adenosine
Step 1 of 1: adenosine kinase (EC 2.7.1.20). Genes: adk (TGas136k11.1-001, Q28CF0), adk (TNeu120m03.1-001, Q28IY4), adk (A0A6I8SMV1)
  adenosine + ATP = AMP + ADP + H(+) [RHEA:20824]

Not placed at a step:
Other members. Genes: aprt (A0A8J0PEN2), adk (A0A8J0PIC6)
